Chloroalkane and chloroalkene degradation - Microbacterium arborescens
KEGG pathway mark00625
Organism: Microbacterium arborescens (Prokaryotes > Bacteria > Actinomycetota > Microbacterium)
Projected from a reference pathway through KEGG orthologs, so not all of it need apply to this organism.
Class: Metabolism > Xenobiotics biodegradation and metabolism

[Reactions]
* trans-3-Chloro-2-propene-1-ol => trans-3-Chloroallyl aldehyde. trans-3-Chloro-2-propene-1-ol + NAD+ <=> trans-3-Chloroallyl aldehyde + NADH + H+ (R05233, EC 1.1.1.1). Catalysed by acetaldehyde dehydrogenase / alcohol dehydrogenase: adhE (QUC20_05665).
* cis-3-Chloro-2-propene-1-ol => cis-3-Chloroallyl aldehyde. cis-3-Chloro-2-propene-1-ol + NAD+ <=> cis-3-Chloroallyl aldehyde + NADH + H+ (R05234, EC 1.1.1.1). Catalysed by acetaldehyde dehydrogenase / alcohol dehydrogenase: adhE.
